Glycine cleavage in Solimonas K1W22B-7

Genome GCF_003428335.1 (Gammaproteobacteria); 5 of 5 orthologous groups present.

- GcvP1, Glycine cleavage system protein P (pyridoxal-binding), N-terminal domain (COG0403; EC 1.4.4.2): D0B54_RS14330 (WP_117291974.1, 452 aa)
  N(6)-[(R)-lipoyl]-L-lysyl-[glycine-cleavage complex H protein] + glycine + H(+) = N(6)-[(R)-S(8)-aminomethyldihydrolipoyl]-L-lysyl-[glycine-cleavage complex H protein] + CO2
- GcvP2, Glycine cleavage system protein P (pyridoxal-binding), C-terminal domain (COG1003; EC 1.4.4.2): D0B54_RS14320 (WP_117291972.1, 486 aa)
  N(6)-[(R)-lipoyl]-L-lysyl-[glycine-cleavage complex H protein] + glycine + H(+) = N(6)-[(R)-S(8)-aminomethyldihydrolipoyl]-L-lysyl-[glycine-cleavage complex H protein] + CO2
- GcvT, Glycine cleavage system protein T (aminomethyltransferase) (COG0404; EC 2.1.2.10): D0B54_RS14340 (WP_117291976.1, 360 aa)
  N(6)-[(R)-S(8)-aminomethyldihydrolipoyl]-L-lysyl-[protein] + (6S)-5,6,7,8-tetrahydrofolate = N(6)-[(R)-dihydrolipoyl]-L-lysyl-[protein] + (6R)-5,10-methylene-5,6,7,8-tetrahydrofolate + NH4(+)
- GcvH, Glycine cleavage system protein H (lipoate-binding) (COG0509): D0B54_RS14335 (WP_117291975.1, 129 aa)
- Lpd, Dihydrolipoyl dehydrogenase (COG1249; EC 1.8.1.4): D0B54_RS03135 (WP_117289088.1, 460 aa), D0B54_RS13170 (WP_117291773.1, 480 aa), D0B54_RS15765 (WP_117292232.1, 469 aa), D0B54_RS22335 (WP_117294310.1, 447 aa)
  N(6)-[(R)-dihydrolipoyl]-L-lysyl-[protein] + NAD(+) = N(6)-[(R)-lipoyl]-L-lysyl-[protein] + NADH + H(+)
